Organism: Actinidia chinensis
Source: MapMan bin assignment (PLAZA 5.0)

1-aminocyclopropane-1-carboxylate (ACC) synthase (7):
Actinidia10066, Actinidia11956, Actinidia19591, Actinidia20157, Actinidia25270, Actinidia28348, Actinidia39732

1-aminocyclopropane-1-carboxylate (ACC) oxidase (9):
Actinidia11873, Actinidia26880, Actinidia15218, Actinidia21283, Actinidia02332, Actinidia09749, Actinidia29486, Actinidia13733, Actinidia39262

Regulatory substrate adaptor of CUL3-BTB E3 ubiquitin ligase (5):
Actinidia34468, Actinidia29084, Actinidia09107, Actinidia11561, Actinidia23874

MapMan bin: Phytohormone action > ethylene > biosynthesis
Identifier: 11.5.1
Parent bin: Phytohormone action > ethylene
Child terms with annotated genes: Phytohormone action > ethylene > biosynthesis > 1-aminocyclopropane-1-carboxylate (ACC) synthase (7); Phytohormone action > ethylene > biosynthesis > 1-aminocyclopropane-1-carboxylate (ACC) oxidase (9); Phytohormone action > ethylene > biosynthesis > regulatory substrate adaptor of CUL3-BTB E3 ubiquitin ligase (ETO) (5)
